A KEGG organism pathway
Organism: Aquabacterium sp. J223 (Prokaryotes > Bacteria > Betaproteobacteria > Aquabacterium)
Genes are placed on KEGG's reference pathway by orthology. The organism may not use every step.
Only part of this genome's gene assignments is listed here.

## Reactions
- UDP-alpha-D-galactose <=> UDP-glucose. UDP-glucose <=> UDP-alpha-D-galactose (R00291, EC 5.1.3.2). Catalysed by UDP-glucose 4-epimerase: galE (LRS07_06165).

This pathway is Galactose metabolism - Aquabacterium sp. J223.
KEGG pathway aqj00052
Class: Metabolism > Carbohydrate metabolism
